AGORA2 Agrobacterium fabrum str C58: Phenylalanine metabolism
Organism: Agrobacterium fabrum str C58
14 reactions and 21 genes.

reaction | equation | compartment | EC | gene rule | PMID
3-deoxy-D-arabino-heptulosonate 7-phosphate synthetase | D-Erythrose 4-phosphate + Water + Phosphoenolpyruvate => 2-Dehydro-3-deoxy-D-arabino-heptonate 7-phosphate + hydrogenphosphate | cytosol | 4.1.2.15 | ATU_RS07905 [Atu1610] and unknown genes | -
3-dehydroquinate synthase | 2-Dehydro-3-deoxy-D-arabino-heptonate 7-phosphate => 3-Dehydroquinate + hydrogenphosphate | cytosol | 4.2.3.4 | aroB [Atu3625] | -
3-dehydroquinate dehydratase, irreversible | 3-Dehydroquinate => 3-Dehydroshikimate + Water | cytosol | 4.2.1.10 | aroQ [Atu4531] or aroQ [Atu1332] | -
shikimate dehydrogenase | 3-Dehydroshikimate + proton + Nicotinamide adenine dinucleotide phosphate - reduced <=> Nicotinamide adenine dinucleotide phosphate + Shikimate | cytosol | 1.1.1.25 | (ATU_RS00015 [Atu0003] or aroE [Atu4295]) or ATU_RS21250 [Atu4532] | -
shikimate kinase | ATP + Shikimate => ADP + proton + Shikimate 5-phosphate | cytosol | 2.7.1.71 | 176299.1.3473_1.peg | -
3-phosphoshikimate 1-carboxyvinyltransferase | Phosphoenolpyruvate + Shikimate 5-phosphate <=> 5-O-(1-Carboxyvinyl)-3-phosphoshikimate + hydrogenphosphate | cytosol | 2.5.1.19 | 176299.1.634_6.peg | -
chorismate synthase | 5-O-(1-Carboxyvinyl)-3-phosphoshikimate => chorismate + hydrogenphosphate | cytosol | 4.2.3.5 | 176299.1.751.peg | -
chorismate mutase | chorismate => Prephenate | cytosol | 5.4.99.5 | 176299.1.2708_10.peg | -
L-arogenate:2-oxoglutarate aminotransferase | L-Arogenate + Oxaloacetate <=> L-aspartate + Prephenate | cytosol | 2.6.1.57 | 176299.1.1027_17_20.peg or 176299.1.1027_17_20.peg or 176299.1.1607_21.peg or 176299.1.2207_21.peg or 176299.1.225_21.peg or 176299.1.3459_17_20.peg or 176299.1.3459_17_20.peg or 176299.1.4073_21.peg or 176299.1.4086_21.peg | -
prephenate dehydratase | proton + Prephenate => Carbon dioxide + Water + keto-phenylpyruvate | cytosol | 4.2.1.51 | 176299.1.93_13.peg | -
Phenylalanine Transaminase | 2-Oxoglutarate + L-phenylalanine <=> L-glutamate + keto-phenylpyruvate | cytosol | 2.6.1.1, 2.6.1.42, 2.6.1.5, 2.6.1.57, 2.6.1.58, 2.6.1.9 | 176299.1.1027_17_20.peg or 176299.1.1027_17_20.peg or 176299.1.1607_21.peg or 176299.1.2207_21.peg or 176299.1.225_21.peg or 176299.1.3459_17_20.peg or 176299.1.3459_17_20.peg or 176299.1.4073_21.peg or 176299.1.4086_21.peg | -
Phenylpyruvate:Oxygen Oxidoreductase (Hydroxylating, Decarboxylating) | O2 + keto-phenylpyruvate => 2-Hydroxyphenylacetate + Carbon dioxide | cytosol | 1.13.11.27 | ATU_RS21235 [Atu4529] | -
2-oxopent-4-enoate hydratase | Water + 2-Oxopent-4-enoate => 4-Hydroxy-2-oxopentanoate | cytosol | 4.2.1.80 | ATU_RS21535 [Atu4592] | -
Quinate:pyrroloquinoline-quinone 5-oxidoreductase | Pyrroloquinoline-quinone + Quinate => 3-Dehydroquinate + Reduced pyrroloquinoline-quinone | cytosol | 1.1.99.25 | ATU_RS15510 [Atu3354] | -

Genes: 176299.1.2708_10.peg, 176299.1.751.peg, ATU_RS07905, aroB, aroQ, 176299.1.1027_17_20.peg, 176299.1.1607_21.peg, 176299.1.2207_21.peg, 176299.1.225_21.peg, 176299.1.3459_17_20.peg, 176299.1.4073_21.peg, 176299.1.4086_21.peg, ATU_RS21535, 176299.1.93_13.peg, ATU_RS21235, 176299.1.634_6.peg, ATU_RS15510, ATU_RS00015, aroE, ATU_RS21250, 176299.1.3473_1.peg